A KEGG organism pathway
Organism: Lingula anatina (Eukaryotes > Animals > other Protostomes > Brachiopoda)
The steps and any description are KEGG's general ones. This genome's genes are matched to them by orthology.

## Reaction sequence 1 (genes listed for only part of it)
1. 5-Phospho-alpha-D-ribose 1-diphosphate + L-Glutamine => 5-Phosphoribosylamine. 5-Phosphoribosylamine + Diphosphate + L-Glutamate <=> L-Glutamine + 5-Phospho-alpha-D-ribose 1-diphosphate + H2O (R01072, EC 2.4.2.14). Catalysed by amidophosphoribosyltransferase: 106173499, 106177940.
2. 5-Phosphoribosylamine => 5'-Phosphoribosylglycinamide. ATP + 5-Phosphoribosylamine + Glycine <=> ADP + Orthophosphate + 5'-Phosphoribosylglycinamide (R04144, EC 6.3.4.13). Catalysed by phosphoribosylamine--glycine ligase / phosphoribosylglycinamide formyltransferase / phosphoribosylformylglycinamidine cyclo-ligase: 106161237.
3. 5'-Phosphoribosylglycinamide => 5'-Phosphoribosyl-N-formylglycinamide. 10-Formyltetrahydrofolate + 5'-Phosphoribosylglycinamide <=> Tetrahydrofolate + 5'-Phosphoribosyl-N-formylglycinamide (R04325, EC 2.1.2.2). Catalysed by phosphoribosylamine--glycine ligase / phosphoribosylglycinamide formyltransferase / phosphoribosylformylglycinamidine cyclo-ligase: 106161237.
4. 5'-Phosphoribosyl-N-formylglycinamide => 2-(Formamido)-N1-(5'-phosphoribosyl)acetamidine. ATP + 5'-Phosphoribosyl-N-formylglycinamide + L-Glutamine + H2O <=> ADP + Orthophosphate + 2-(Formamido)-N1-(5'-phosphoribosyl)acetamidine + L-Glutamate (R04463, EC 6.3.5.3). Catalysed by phosphoribosylformylglycinamidine synthase: LOC106157702 (106157702).
5. 2-(Formamido)-N1-(5'-phosphoribosyl)acetamidine => Aminoimidazole ribotide. ATP + 2-(Formamido)-N1-(5'-phosphoribosyl)acetamidine <=> ADP + Orthophosphate + Aminoimidazole ribotide (R04208, EC 6.3.3.1). Catalysed by phosphoribosylamine--glycine ligase / phosphoribosylglycinamide formyltransferase / phosphoribosylformylglycinamidine cyclo-ligase: 106161237.
6. Aminoimidazole ribotide => 5-Carboxyamino-1-(5-phospho-D-ribosyl)imidazole. Reaction R07404. No gene is listed for this step.
7. 5-Carboxyamino-1-(5-phospho-D-ribosyl)imidazole <=> 1-(5-Phospho-D-ribosyl)-5-amino-4-imidazolecarboxylate. Reaction R07405. No gene is listed for this step.
Alternative to steps 6-7: Aminoimidazole ribotide <=> 1-(5-Phospho-D-ribosyl)-5-amino-4-imidazolecarboxylate. 1-(5-Phospho-D-ribosyl)-5-amino-4-imidazolecarboxylate <=> Aminoimidazole ribotide + CO2 (R04209, EC 4.1.1.21). Catalysed by phosphoribosylaminoimidazole carboxylase / phosphoribosylaminoimidazole-succinocarboxamide synthase: 106173523, 106177955.
8. 1-(5-Phospho-D-ribosyl)-5-amino-4-imidazolecarboxylate <=> 1-(5'-Phosphoribosyl)-5-amino-4-(N-succinocarboxamide)-imidazole. ATP + 1-(5-Phospho-D-ribosyl)-5-amino-4-imidazolecarboxylate + L-Aspartate <=> ADP + Orthophosphate + 1-(5'-Phosphoribosyl)-5-amino-4-(N-succinocarboxamide)-imidazole (R04591, EC 6.3.2.6). Catalysed by phosphoribosylaminoimidazole carboxylase / phosphoribosylaminoimidazole-succinocarboxamide synthase: 106173523, 106177955.
9. 1-(5'-Phosphoribosyl)-5-amino-4-(N-succinocarboxamide)-imidazole <=> 1-(5'-Phosphoribosyl)-5-amino-4-imidazolecarboxamide. 1-(5'-Phosphoribosyl)-5-amino-4-(N-succinocarboxamide)-imidazole <=> Fumarate + 1-(5'-Phosphoribosyl)-5-amino-4-imidazolecarboxamide (R04559, EC 4.3.2.2). Catalysed by adenylosuccinate lyase: 106174979.
10. 1-(5'-Phosphoribosyl)-5-amino-4-imidazolecarboxamide => 1-(5'-Phosphoribosyl)-5-formamido-4-imidazolecarboxamide. 10-Formyltetrahydrofolate + 1-(5'-Phosphoribosyl)-5-amino-4-imidazolecarboxamide <=> Tetrahydrofolate + 1-(5'-Phosphoribosyl)-5-formamido-4-imidazolecarboxamide (R04560, EC 2.1.2.3). Catalysed by phosphoribosylaminoimidazolecarboxamide formyltransferase / IMP cyclohydrolase: 106160095, 106167672.
11. 1-(5'-Phosphoribosyl)-5-formamido-4-imidazolecarboxamide <=> IMP. IMP + H2O <=> 1-(5'-Phosphoribosyl)-5-formamido-4-imidazolecarboxamide (R01127, EC 3.5.4.10). Catalysed by phosphoribosylaminoimidazolecarboxamide formyltransferase / IMP cyclohydrolase: 106160095, 106167672.

## Reaction sequence 2
1. AMP => IMP. AMP + H2O <=> IMP + Ammonia (R00181, EC 3.5.4.6). Catalysed by AMP deaminase: 106181987.
2. IMP => Inosine. IMP + H2O <=> Inosine + Orthophosphate (R01126, EC 3.1.3.5). Catalysed by 5'-nucleotidase: LOC106160766 (106160766), LOC106166183 (106166183), LOC106169596 (106169596), LOC106171590 (106171590); 5'-nucleotidase: 106159009, 106159010, 106179316, 106179324, 106179373, 106179388, 106179400, 106179823, 106180812, 106180815, 106180850.
3. From the substrate of step 1: AMP => Adenosine. AMP + H2O <=> Adenosine + Orthophosphate (R00183, EC 3.1.3.5). Catalysed by 5'-nucleotidase: LOC106160766, LOC106166183, LOC106169596, LOC106171590; 5'-nucleotidase: 106159009, 106159010, 106179316, 106179324, 106179373, 106179388, 106179400, 106179823, 106180812, 106180815, 106180850.
4. Adenosine => Inosine. Adenosine + H2O <=> Inosine + Ammonia (R01560, EC 3.5.4.4). Catalysed by adenosine deaminase: 106158711; adenosine deaminase CECR1: 106163859, 106166914, 106173475, 106173504.
5. Inosine <=> Hypoxanthine. Inosine + Orthophosphate <=> Hypoxanthine + alpha-D-Ribose 1-phosphate (R01863, EC 2.4.2.1). Catalysed by purine-nucleoside phosphorylase: 106172527.
6. Hypoxanthine => Xanthine. Hypoxanthine + NAD+ + H2O <=> Xanthine + NADH + H+ (R01768, EC 1.17.1.4). Catalysed by xanthine dehydrogenase/oxidase: LOC106150636 (106150636), 106154083, LOC106154084 (106154084), 106155380, LOC106156363 (106156363), 106164024, LOC106165802 (106165802), LOC106168247 (106168247), LOC106168374 (106168374), 106168375, LOC106171242 (106171242), LOC106176707 (106176707), 112042293. Alternatively: Hypoxanthine + Oxygen + H2O <=> Xanthine + Hydrogen peroxide (R01769, EC 1.17.3.2). Catalysed by xanthine dehydrogenase/oxidase: LOC106150636, 106154083, LOC106154084, 106155380, LOC106156363, 106164024, LOC106165802, LOC106168247, LOC106168374, 106168375, LOC106171242, LOC106176707, 112042293.
7. Xanthine => Urate. Xanthine + NAD+ + H2O <=> Urate + NADH + H+ (R02103, EC 1.17.1.4). Catalysed by xanthine dehydrogenase/oxidase: LOC106150636, 106154083, LOC106154084, 106155380, LOC106156363, 106164024, LOC106165802, LOC106168247, LOC106168374, 106168375, LOC106171242, LOC106176707, 112042293. Alternatively: Xanthine + H2O + Oxygen <=> Urate + Hydrogen peroxide (R02107, EC 1.17.3.2). Catalysed by xanthine dehydrogenase/oxidase: LOC106150636, 106154083, LOC106154084, 106155380, LOC106156363, 106164024, LOC106165802, LOC106168247, LOC106168374, 106168375, LOC106171242, LOC106176707, 112042293.

## Reaction sequence 3
1. Xanthine => Urate. Reaction R02103 (LOC106150636, 106154083, LOC106154084, 106155380, LOC106156363, 106164024, LOC106165802, LOC106168247, LOC106168374, 106168375, LOC106171242, LOC106176707, 112042293), as in step 7 of reaction sequence 2. Alternatively: Reaction R02107 (LOC106150636, 106154083, LOC106154084, 106155380, LOC106156363, 106164024, LOC106165802, LOC106168247, LOC106168374, 106168375, LOC106171242, LOC106176707, 112042293), as in step 7 of reaction sequence 2.
2. Urate => 5-Hydroxyisourate. Urate + Oxygen + H2O <=> 5-Hydroxyisourate + Hydrogen peroxide (R02106, EC 1.7.3.3). Catalysed by urate oxidase: 106154707, 106179546.
3. 5-Hydroxyisourate => 5-Hydroxy-2-oxo-4-ureido-2,5-dihydro-1H-imidazole-5-carboxylate. 5-Hydroxyisourate + H2O <=> 5-Hydroxy-2-oxo-4-ureido-2,5-dihydro-1H-imidazole-5-carboxylate (R06601, EC 3.5.2.17). Catalysed by 5-hydroxyisourate hydrolase: 106178545.
4. 5-Hydroxy-2-oxo-4-ureido-2,5-dihydro-1H-imidazole-5-carboxylate => (S)-Allantoin. 5-Hydroxy-2-oxo-4-ureido-2,5-dihydro-1H-imidazole-5-carboxylate <=> (S)-Allantoin + CO2 (R06604, EC 4.1.1.97). Catalysed by 2-oxo-4-hydroxy-4-carboxy-5-ureidoimidazoline decarboxylase: 106153012, 106153015.
5. (S)-Allantoin <=> Allantoate. (S)-Allantoin + H2O <=> Allantoate (R02425, EC 3.5.2.5). Catalysed by allantoinase: 106173365.
6. Allantoate <=> Urea. Allantoate + H2O <=> (S)-Ureidoglycolate + Urea (R02422, EC 3.5.3.4). Catalysed by allantoicase: LOC106164751 (106164751).

## Reaction sequence 4
1. IMP => N6-(1,2-Dicarboxyethyl)-AMP. GTP + IMP + L-Aspartate <=> GDP + Orthophosphate + N6-(1,2-Dicarboxyethyl)-AMP (R01135, EC 6.3.4.4). Catalysed by adenylosuccinate synthase: 106171078.
2. N6-(1,2-Dicarboxyethyl)-AMP => AMP. N6-(1,2-Dicarboxyethyl)-AMP <=> Fumarate + AMP (R01083, EC 4.3.2.2). Catalysed by adenylosuccinate lyase: 106174979.
3. AMP <=> ADP. ATP + AMP <=> 2 ADP (R00127, EC 2.7.4.3). Catalysed by adenylate kinase: 106160583, 106160653, 106164492, 106179094; adenylate kinase: 106152934, 106174041; adenylate/nucleoside-diphosphate kinase: 106165929. Alternatively: Nucleoside triphosphate + AMP <=> NDP + ADP (R00333, EC 2.7.4.10). Catalysed by nucleoside-triphosphate--adenylate kinase: 106176498.
4. ADP <=> ATP. ATP + NDP <=> ADP + Nucleoside triphosphate (R00331, EC 2.7.4.6). Catalysed by nucleoside-diphosphate kinase: 106154435, 106176465, 106176812, 106177622; adenylate/nucleoside-diphosphate kinase: 106165929.

## Reaction sequence 5
1. IMP => Xanthosine 5'-phosphate. IMP + NAD+ + H2O <=> Xanthosine 5'-phosphate + NADH + H+ (R01130, EC 1.1.1.205). Catalysed by IMP dehydrogenase: 106182068.
2. Xanthosine 5'-phosphate => GMP. ATP + Xanthosine 5'-phosphate + Ammonia <=> AMP + Diphosphate + GMP (R01230, EC 6.3.5.2). Catalysed by GMP synthase (glutamine-hydrolysing): 106157391, 106169407. Alternatively: ATP + Xanthosine 5'-phosphate + L-Glutamine + H2O <=> AMP + Diphosphate + GMP + L-Glutamate (R01231, EC 6.3.5.2). Catalysed by GMP synthase (glutamine-hydrolysing): 106157391, 106169407.
3. GMP <=> GDP. ATP + GMP <=> ADP + GDP (R00332, EC 2.7.4.8). Catalysed by guanylate kinase: 106171907.
4. GDP <=> GTP. ATP + GDP <=> ADP + GTP (R00330, EC 2.7.4.6). Catalysed by nucleoside-diphosphate kinase: 106154435, 106176465, 106176812, 106177622; adenylate/nucleoside-diphosphate kinase: 106165929.

## Reaction sequence 6
1. GMP => Guanosine. GMP + H2O <=> Guanosine + Orthophosphate (R01227, EC 3.1.3.5). Catalysed by 5'-nucleotidase: LOC106160766, LOC106166183, LOC106169596, LOC106171590; 5'-nucleotidase: 106159009, 106159010, 106179316, 106179324, 106179373, 106179388, 106179400, 106179823, 106180812, 106180815, 106180850.
2. Guanosine <=> Guanine. Guanosine + Orthophosphate <=> Guanine + alpha-D-Ribose 1-phosphate (R02147, EC 2.4.2.1). Catalysed by purine-nucleoside phosphorylase: 106172527.
3. Guanine => Xanthine. Guanine + H2O <=> Xanthine + Ammonia (R01676, EC 3.5.4.3). Catalysed by guanine deaminase: 106165419, 106172411.
4. Xanthine => Urate. Reaction R02103 (LOC106150636, 106154083, LOC106154084, 106155380, LOC106156363, 106164024, LOC106165802, LOC106168247, LOC106168374, 106168375, LOC106171242, LOC106176707, 112042293), as in step 7 of reaction sequence 2. Alternatively: Reaction R02107 (LOC106150636, 106154083, LOC106154084, 106155380, LOC106156363, 106164024, LOC106165802, LOC106168247, LOC106168374, 106168375, LOC106171242, LOC106176707, 112042293), as in step 7 of reaction sequence 2.

## Reaction sequence 7
1. ADP => dADP. dADP + Thioredoxin disulfide + H2O <=> Thioredoxin + ADP (R02017, EC 1.17.4.1). Catalysed by ribonucleoside-diphosphate reductase subunit M1: 106154653, 106170045; ribonucleoside-diphosphate reductase subunit M2: 106178433.
2. dADP <=> dATP. ATP + dADP <=> ADP + dATP (R01137, EC 2.7.4.6). Catalysed by nucleoside-diphosphate kinase: 106154435, 106176465, 106176812, 106177622; adenylate/nucleoside-diphosphate kinase: 106165929.
3. New starting compound: GDP => dGDP. dGDP + Thioredoxin disulfide + H2O <=> GDP + Thioredoxin (R02019, EC 1.17.4.1). Catalysed by ribonucleoside-diphosphate reductase subunit M1: 106154653, 106170045; ribonucleoside-diphosphate reductase subunit M2: 106178433.
4. dGDP <=> dGTP. ATP + dGDP <=> ADP + dGTP (R01857, EC 2.7.4.6). Catalysed by nucleoside-diphosphate kinase: 106154435, 106176465, 106176812, 106177622; adenylate/nucleoside-diphosphate kinase: 106165929.
5. New starting compound: CDP => dCDP. dCDP + Thioredoxin disulfide + H2O <=> Thioredoxin + CDP (R02024, EC 1.17.4.1). Catalysed by ribonucleoside-diphosphate reductase subunit M1: 106154653, 106170045; ribonucleoside-diphosphate reductase subunit M2: 106178433.
6. dCDP => dCTP. ATP + dCDP <=> ADP + dCTP (R02326, EC 2.7.4.6). Catalysed by nucleoside-diphosphate kinase: 106154435, 106176465, 106176812, 106177622; adenylate/nucleoside-diphosphate kinase: 106165929.
7. New starting compound: UDP => dUDP. dUDP + Thioredoxin disulfide + H2O <=> Thioredoxin + UDP (R02018, EC 1.17.4.1). Catalysed by ribonucleoside-diphosphate reductase subunit M1: 106154653, 106170045; ribonucleoside-diphosphate reductase subunit M2: 106178433.
8. dUDP => dUTP. ATP + dUDP <=> ADP + dUTP (R02331, EC 2.7.4.6). Catalysed by nucleoside-diphosphate kinase: 106154435, 106176465, 106176812, 106177622; adenylate/nucleoside-diphosphate kinase: 106165929.

## Further reactions
D-Ribose 5-phosphate => 5-Phospho-alpha-D-ribose 1-diphosphate. ATP + D-Ribose 5-phosphate <=> AMP + 5-Phospho-alpha-D-ribose 1-diphosphate (R01049, EC 2.7.6.1). Catalysed by ribose-phosphate pyrophosphokinase: 106173344.
1-(5'-Phosphoribosyl)-5-amino-4-imidazolecarboxamide <=> 5-Amino-4-imidazolecarboxyamide. 1-(5'-Phosphoribosyl)-5-amino-4-imidazolecarboxamide + Diphosphate <=> 5-Amino-4-imidazolecarboxyamide + 5-Phospho-alpha-D-ribose 1-diphosphate (R04378, EC 2.4.2.7). Catalysed by adenine phosphoribosyltransferase: 106156397.
Hypoxanthine => IMP. IMP + Diphosphate <=> Hypoxanthine + 5-Phospho-alpha-D-ribose 1-diphosphate (R01132, EC 2.4.2.8). Catalysed by hypoxanthine phosphoribosyltransferase: 106160073, LOC106173673 (106173673).
Adenine <=> Deoxyadenosine. Deoxyadenosine + Orthophosphate <=> Adenine + 2-Deoxy-D-ribose 1-phosphate (R02557, EC 2.4.2.1). Catalysed by purine-nucleoside phosphorylase: 106172527.
dAMP <=> dADP. ATP + dAMP <=> ADP + dADP (R01547, EC 2.7.4.3). Catalysed by adenylate kinase: 106160583, 106160653, 106164492, 106179094; adenylate kinase: 106152934, 106174041; adenylate/nucleoside-diphosphate kinase: 106165929.
dAMP <=> Deoxyadenosine. dAMP + H2O <=> Deoxyadenosine + Orthophosphate (R02088, EC 3.1.3.5, 3.1.3.89). Catalysed by 5'-nucleotidase: LOC106160766, LOC106166183, LOC106169596, LOC106171590; 5'-deoxynucleotidase: 106176743; 5'-nucleotidase: 106159009, 106159010, 106179316, 106179324, 106179373, 106179388, 106179400, 106179823, 106180812, 106180815, 106180850.
Deoxyadenosine => Deoxyinosine. Deoxyadenosine + H2O <=> Deoxyinosine + Ammonia (R02556, EC 3.5.4.4). Catalysed by adenosine deaminase: 106158711; adenosine deaminase CECR1: 106163859, 106166914, 106173475, 106173504.
Deoxyinosine <=> Hypoxanthine. Deoxyinosine + Orthophosphate <=> Hypoxanthine + 2-Deoxy-D-ribose 1-phosphate (R02748, EC 2.4.2.1). Catalysed by purine-nucleoside phosphorylase: 106172527.
Adenine => 8-Hydroxyadenine. Adenine + NAD+ + H2O <=> 8-Hydroxyadenine + NADH + H+ (R12987, EC 1.17.1.4). Catalysed by xanthine dehydrogenase/oxidase: LOC106150636, 106154083, LOC106154084, 106155380, LOC106156363, 106164024, LOC106165802, LOC106168247, LOC106168374, 106168375, LOC106171242, LOC106176707, 112042293.
8-Hydroxyadenine => 2,8-Dihydroxyadenine. 8-Hydroxyadenine + NAD+ + H2O <=> 2,8-Dihydroxyadenine + NADH + H+ (R12988, EC 1.17.1.4). Catalysed by xanthine dehydrogenase/oxidase: LOC106150636, 106154083, LOC106154084, 106155380, LOC106156363, 106164024, LOC106165802, LOC106168247, LOC106168374, 106168375, LOC106171242, LOC106176707, 112042293.
8-Hydroxyadenine => 2,8-Dihydroxyadenine. 8-Hydroxyadenine + H2O + Oxygen <=> 2,8-Dihydroxyadenine + Hydrogen peroxide (R12990, EC 1.17.3.2). Catalysed by xanthine dehydrogenase/oxidase: LOC106150636, 106154083, LOC106154084, 106155380, LOC106156363, 106164024, LOC106165802, LOC106168247, LOC106168374, 106168375, LOC106171242, LOC106176707, 112042293.
Adenine => 8-Hydroxyadenine. Adenine + H2O + Oxygen <=> 8-Hydroxyadenine + Hydrogen peroxide (R12989, EC 1.17.3.2). Catalysed by xanthine dehydrogenase/oxidase: LOC106150636, 106154083, LOC106154084, 106155380, LOC106156363, 106164024, LOC106165802, LOC106168247, LOC106168374, 106168375, LOC106171242, LOC106176707, 112042293.
AMP <=> Adenine. AMP + Diphosphate <=> Adenine + 5-Phospho-alpha-D-ribose 1-diphosphate (R00190, EC 2.4.2.7). Catalysed by adenine phosphoribosyltransferase: 106156397.
Adenosine <=> AMP. ATP + Adenosine <=> ADP + AMP (R00185, EC 2.7.1.20). Catalysed by adenosine kinase: 106153802, 106171168.
Adenosine <=> Adenine. Adenosine + Orthophosphate <=> Adenine + alpha-D-Ribose 1-phosphate (R01561, EC 2.4.2.1). Catalysed by purine-nucleoside phosphorylase: 106172527.
Xanthine => Xanthosine 5'-phosphate. Xanthosine 5'-phosphate + Diphosphate <=> Xanthine + 5-Phospho-alpha-D-ribose 1-diphosphate (R02142, EC 2.4.2.8). Catalysed by hypoxanthine phosphoribosyltransferase: 106160073, LOC106173673.
Xanthosine 5'-phosphate => Xanthosine. Xanthosine 5'-phosphate + H2O <=> Xanthosine + Orthophosphate (R02719, EC 3.1.3.5). Catalysed by 5'-nucleotidase: LOC106160766, LOC106166183, LOC106169596, LOC106171590; 5'-nucleotidase: 106159009, 106159010, 106179316, 106179324, 106179373, 106179388, 106179400, 106179823, 106180812, 106180815, 106180850.
Xanthosine <=> Xanthine. Xanthosine + Orthophosphate <=> Xanthine + alpha-D-Ribose 1-phosphate (R02297, EC 2.4.2.1). Catalysed by purine-nucleoside phosphorylase: 106172527.
Urea => HCO3- + Ammonia. Urea + 2 H2O <=> HCO3- + 2 Ammonia (R13420, EC 3.5.1.5). Catalysed by urease: LOC106151113 (106151113), 106161386.
ADP => AMP. ADP + H2O <=> AMP + Orthophosphate (R00122, EC 3.6.1.5). Catalysed by apyrase: 106179978.
ATP => ADP. ATP + H2O <=> ADP + Orthophosphate (R00086, EC 3.6.1.15, 3.6.1.5). Catalysed by apyrase: 106179978; nucleoside-triphosphatase: 106176105.
ATP => 3',5'-Cyclic AMP. ATP <=> 3',5'-Cyclic AMP + Diphosphate (R00089, EC 4.6.1.1). Catalysed by adenylate cyclase 1: 106159379; adenylate cyclase 2: 106151524, 106156374; adenylate cyclase 5: 106171289; adenylate cyclase 8: 106153878; adenylate cyclase 9: 106155533, 106170328; adenylate cyclase 10: 106167148.
3',5'-Cyclic AMP => AMP. 3',5'-Cyclic AMP + H2O <=> AMP (R00191, EC 3.1.4.17, 3.1.4.53). Catalysed by cAMP-specific phosphodiesterase 4: 106181325; calcium/calmodulin-dependent 3',5'-cyclic nucleotide phosphodiesterase: 106164360; cGMP-dependent 3',5'-cyclic phosphodiesterase: 106174478; high affinity cAMP-specific 3',5'-cyclic phosphodiesterase 7: 106169704, 112041675; high affinity cAMP-specific and IBMX-insensitive 3',5'-cyclic phosphodiesterase 8: 106158413, 106163080; cAMP and cAMP-inhibited cGMP 3',5'-cyclic phosphodiesterase 10: 106154654, 106169386, 112041247; cGMP-inhibited 3',5'-cyclic phosphodiesterase A: 106152588.
GMP => IMP. IMP + Ammonia + NADP+ <=> GMP + NADPH + H+ (R01134, EC 1.7.1.7). Catalysed by GMP reductase: LOC106157112 (106157112), 106169185.
Guanine => GMP. GMP + Diphosphate <=> Guanine + 5-Phospho-alpha-D-ribose 1-diphosphate (R01229, EC 2.4.2.8). Catalysed by hypoxanthine phosphoribosyltransferase: 106160073, LOC106173673.
GDP => GMP. GDP + H2O <=> GMP + Orthophosphate (R00328, EC 3.6.1.5, 3.6.1.6). Catalysed by apyrase: 106179978; ectonucleoside triphosphate diphosphohydrolase 5/6: 106173320; soluble calcium-activated nucleotidase 1: 106152698; ectonucleoside triphosphate diphosphohydrolase 4: 106176350.
dGTP => dGMP. dGTP + H2O <=> dGMP + Diphosphate (R01855, EC 3.6.1.-). Catalysed by XTP/dITP diphosphohydrolase: 106158563, 106158564.
dGMP <=> Deoxyguanosine. dGMP + H2O <=> Deoxyguanosine + Orthophosphate (R01968, EC 3.1.3.5, 3.1.3.89). Catalysed by 5'-nucleotidase: LOC106160766, LOC106166183, LOC106169596, LOC106171590; 5'-deoxynucleotidase: 106176743; 5'-nucleotidase: 106159009, 106159010, 106179316, 106179324, 106179373, 106179388, 106179400, 106179823, 106180812, 106180815, 106180850.
dGMP <=> dGDP. ATP + dGMP <=> ADP + dGDP (R02090, EC 2.7.4.8). Catalysed by guanylate kinase: 106171907.
N6-Succino-2-amino-2'-deoxyadenylate => dZMP. N6-Succino-2-amino-2'-deoxyadenylate <=> dZMP + Fumarate (R12851, EC 4.3.2.2). Catalysed by adenylosuccinate lyase: 106174979.
dZMP => dZDP. dZMP + ATP <=> dZDP + ADP (R12852, EC 2.7.4.8). Catalysed by guanylate kinase: 106171907.
dZDP => dZTP. dZDP + ATP <=> dZTP + ADP (R12853, EC 2.7.4.6). Catalysed by nucleoside-diphosphate kinase: 106154435, 106176465, 106176812, 106177622.
Deoxyguanosine <=> Guanine. Deoxyguanosine + Orthophosphate <=> Guanine + 2-Deoxy-D-ribose 1-phosphate (R01969, EC 2.4.2.1). Catalysed by purine-nucleoside phosphorylase: 106172527.
GTP => GDP. GTP + H2O <=> GDP + Orthophosphate (R00335, EC 3.6.1.5). Catalysed by apyrase: 106179978.
Guanosine 3',5'-bis(diphosphate) <=> GDP. Guanosine 3',5'-bis(diphosphate) + H2O <=> GDP + Diphosphate (R00336, EC 3.1.7.2). Catalysed by guanosine-3',5'-bis(diphosphate) 3'-pyrophosphohydrolase: 106171167.
GTP => 3',5'-Cyclic GMP. GTP <=> 3',5'-Cyclic GMP + Diphosphate (R00434, EC 4.6.1.1, 4.6.1.2). Catalysed by guanylate cyclase, other: 106154520, 106154559, 106173881, 106173883, 106175742, 106176082; adenylate cyclase 1: 106159379; adenylate cyclase 2: 106151524, 106156374; adenylate cyclase 5: 106171289; adenylate cyclase 8: 106153878; adenylate cyclase 9: 106155533, 106170328; adenylate cyclase 10: 106167148; guanylate cyclase soluble subunit beta: 106160122, 106164739, 106166546; atrial natriuretic peptide receptor 1: 106166491.
3',5'-Cyclic GMP => GMP. 3',5'-Cyclic GMP + H2O <=> GMP (R01234, EC 3.1.4.17, 3.1.4.35). Catalysed by calcium/calmodulin-dependent 3',5'-cyclic nucleotide phosphodiesterase: 106164360; retinal rod rhodopsin-sensitive cGMP 3',5'-cyclic phosphodiesterase subunit delta: LOC106175839 (106175839); high affinity cGMP-specific 3',5'-cyclic phosphodiesterase 9: 106160042, 106177225; cGMP-specific 3',5'-cyclic phosphodiesterase, invertebrate: 106150401; cGMP-dependent 3',5'-cyclic phosphodiesterase: 106174478; cAMP and cAMP-inhibited cGMP 3',5'-cyclic phosphodiesterase 10: 106154654, 106169386, 112041247; cGMP-inhibited 3',5'-cyclic phosphodiesterase A: 106152588.
ITP => IDP. ITP + H2O <=> IDP + Orthophosphate (R00719, EC 3.6.1.5). Catalysed by apyrase: 106179978.
IDP <=> ITP. ATP + IDP <=> ADP + ITP (R00722, EC 2.7.4.6). Catalysed by nucleoside-diphosphate kinase: 106154435, 106176465, 106176812, 106177622; adenylate/nucleoside-diphosphate kinase: 106165929.
ITP => IMP. ITP + H2O <=> IMP + Diphosphate (R00720, EC 3.6.1.66). Catalysed by XTP/dITP diphosphohydrolase: 106158563, 106158564.
IDP => IMP. IDP + H2O <=> IMP + Orthophosphate (R00961, EC 3.6.1.5, 3.6.1.6, 3.6.1.64). Catalysed by apyrase: 106179978; ectonucleoside triphosphate diphosphohydrolase 5/6: 106173320; soluble calcium-activated nucleotidase 1: 106152698; ectonucleoside triphosphate diphosphohydrolase 4: 106176350; U8 snoRNA-decapping enzyme: 106179938, 106179941, 106179942, 106181443.
ADP-ribose => D-Ribose 5-phosphate. ADP-ribose + H2O <=> AMP + D-Ribose 5-phosphate (R01054, EC 3.6.1.13, 3.6.1.53). Catalysed by manganese-dependent ADP-ribose/CDP-alcohol diphosphatase: 106161328; ADP-ribose diphosphatase / 8-oxo-dGDP phosphatase / ADP-D-ribose pyrophosphorylase: 106166567; ADP-ribose diphosphatase: 106153504, 106161361.
alpha-D-Ribose 1-phosphate <=> D-Ribose 5-phosphate (R01057, EC 5.4.2.2, 5.4.2.7). Catalysed by phosphoglucomutase: LOC106180121 (106180121); phosphoglucomutase / phosphopentomutase: 106168905, 106173349.
XTP => Xanthosine 5'-phosphate. XTP + H2O <=> Xanthosine 5'-phosphate + Diphosphate (R02720, EC 3.6.1.66). Catalysed by XTP/dITP diphosphohydrolase: 106158563, 106158564.
dIDP <=> dITP. ATP + dIDP <=> ADP + dITP (R03530, EC 2.7.4.6). Catalysed by nucleoside-diphosphate kinase: 106154435, 106176465, 106176812, 106177622; adenylate/nucleoside-diphosphate kinase: 106165929.
dITP => 2'-Deoxyinosine 5'-phosphate. dITP + H2O <=> 2'-Deoxyinosine 5'-phosphate + Diphosphate (R03531, EC 3.6.1.66). Catalysed by XTP/dITP diphosphohydrolase: 106158563, 106158564.
dIDP => 2'-Deoxyinosine 5'-phosphate. dIDP + H2O <=> 2'-Deoxyinosine 5'-phosphate + Orthophosphate (R10235, EC 3.6.1.64). Catalysed by U8 snoRNA-decapping enzyme: 106179938, 106179941, 106179942, 106181443.
Sulfate => Adenylyl sulfate. ATP + Sulfate <=> Diphosphate + Adenylyl sulfate (R00529, EC 2.7.7.4). Catalysed by 3'-phosphoadenosine 5'-phosphosulfate synthase: 106154317, 106170752.
Adenylyl sulfate => 3'-Phosphoadenylyl sulfate. ATP + Adenylyl sulfate <=> ADP + 3'-Phosphoadenylyl sulfate (R00509, EC 2.7.1.25). Catalysed by 3'-phosphoadenosine 5'-phosphosulfate synthase: 106154317, 106170752.

The pathway described above: Purine metabolism - Lingula anatina
KEGG pathway lak00230
Class: Metabolism > Nucleotide metabolism

## Modules complete in this genome
De novo purine biosynthesis, PRPP + glutamine => IMP (M00048)
Adenine ribonucleotide biosynthesis, IMP => ADP,ATP (M00049)
Guanine ribonucleotide biosynthesis, IMP => GDP,GTP (M00050)
Deoxyribonucleotide biosynthesis, ADP/GDP/CDP/UDP => dATP/dGTP/dCTP/dUTP (M00053)
PRPP biosynthesis, ribose-5P => PRPP (M00005)
Purine degradation, xanthine => urea (M00546)
Guanine ribonucleotide degradation, GMP => Urate (M00959)
Adenine ribonucleotide degradation, AMP => Urate (M00958)
